Pathway: Tyrosine metabolism - Arthrobacter koreensis
KEGG pathway ako00350
Organism: Arthrobacter koreensis (Prokaryotes > Bacteria > Actinomycetota > Arthrobacter)
The steps and any description are KEGG's general ones. This genome's genes are matched to them by orthology.
Only part of this genome's gene assignments is listed here.
Class: Metabolism > Amino acid metabolism

Reactions
  L-Tyrosine <=> 3-(4-Hydroxyphenyl)pyruvate. L-Tyrosine + 2-Oxoglutarate <=> 3-(4-Hydroxyphenyl)pyruvate + L-Glutamate (R00734, EC 2.6.1.1). Catalysed by aspartate aminotransferase: N9A08_05945, N9A08_12485.
  2-Hydroxy-5-carboxymethylmuconate semialdehyde <=> 5-Carboxymethyl-2-hydroxymuconate. 2-Hydroxy-5-carboxymethylmuconate semialdehyde + NAD+ + H2O <=> 5-Carboxymethyl-2-hydroxymuconate + NADH + H+ (R04418, EC 1.2.1.60). Catalysed by 5-carboxymethyl-2-hydroxymuconic-semialdehyde dehydrogenase: hpaE (N9A08_15355).
  4-Hydroxyphenylacetaldehyde => 4-Hydroxyphenylethanol. 4-Hydroxyphenylethanol + NAD+ <=> 4-Hydroxyphenylacetaldehyde + NADH + H+ (R04304, EC 1.1.1.90). Catalysed by aryl-alcohol dehydrogenase: N9A08_00900.
  2-Hydroxyhepta-2,4-dienedioate => 2,4-Dihydroxyhept-2-enedioate. 2-Hydroxyhepta-2,4-dienedioate + H2O <=> 2,4-Dihydroxyhept-2-enedioate (R06897, EC 4.2.1.-). Catalysed by 2-oxo-hept-3-ene-1,7-dioate hydratase: hpaH (N9A08_04145).
  2-Oxohept-3-enedioate => 2,4-Dihydroxyhept-2-enedioate. 2-Oxohept-3-enedioate + H2O <=> 2,4-Dihydroxyhept-2-enedioate (R04132, EC 4.2.1.-). Catalysed by 2-oxo-hept-3-ene-1,7-dioate hydratase: hpaH.
  3,4-Dihydroxyphenylethyleneglycol <=> 3,4-Dihydroxymandelaldehyde. 3,4-Dihydroxyphenylethyleneglycol + NAD+ <=> 3,4-Dihydroxymandelaldehyde + NADH + H+ (R04880, EC 1.1.1.1). Catalysed by alcohol dehydrogenase, propanol-preferring: N9A08_14300.
